# Cell cycle organisation > mitosis and meiosis > meiotic recombination > meiotic double strand break initiation > accessory protein (PRD3/PAIR1)

Organism: Vanilla planifolia
Source: MapMan bin assignment (PLAZA 5.0)

Genes assigned to this bin (1):
- HPP92_008491

Identifier: 13.3.5.2.4
Parent bin: Cell cycle organisation > mitosis and meiosis > meiotic recombination > meiotic double strand break initiation
